One subsystem of AGORA2 Clostridium mediterraneense Marseille P2434, a genome-scale metabolic model of Clostridium mediterraneense Marseille P2434, version 2.01: 3 reactions and 4 genes.

- 6,7-dihydrobiopterin + proton + Nicotinamide adenine dinucleotide - reduced -> Nicotinamide adenine dinucleotide + 5,6,7,8-tetrahydrobiopterin in the cytosol. 6, 7-Dihydropteridine Reductase (EC 1.5.1.34), encoded by BN8917_RS11865 or BN8917_RS00170 or BN8917_RS11860.
- GTP + Water -> 7,8-dihydroneopterin 3-triphosphate(4-) + Formate + proton in the cytosol. GTP Cyclohydrolase I (EC 3.5.4.16), encoded by BN8917_RS09110.
- 6,7-dihydrobiopterin + proton + Nicotinamide adenine dinucleotide phosphate - reduced -> Nicotinamide adenine dinucleotide phosphate + 5,6,7,8-tetrahydrobiopterin in the cytosol. NADPH:6, 7-Dihydropteridine Oxidoreductase Ec:1.5.1.34, encoded by BN8917_RS11860 or BN8917_RS11865 or BN8917_RS00170.

Genes: BN8917_RS11865, BN8917_RS00170, BN8917_RS11860, BN8917_RS09110

Subsystem: Tetrahydrobiopterin metabolism